Pyrimidine synthesis in Proteus vulgaris CSUR P1868
Subsystem of AGORA2 Proteus vulgaris CSUR P1868, a genome-scale metabolic model of Proteus vulgaris CSUR P1868, version 2.01. It holds 23 reactions and 21 genes.
Reactions are grouped by the subsystem they have in other AGORA2 strains.

- 2 ATP + L-glutamine + H2O + Bicarbonate → 2 ADP + Carbamoyl phosphate + L-glutamate + 2 H+ + phosphate in the cytoplasm. Carbamoyl-Phosphate Synthase (Glutamine-Hydrolysing) (EC 6.3.5.5), encoded by Proteus_vulgaris_CSUR_P1868__.RAST.CDS.1863 and (Proteus_vulgaris_CSUR_P1868__.RAST.CDS.1864 or Proteus_vulgaris_CSUR_P1868__.RAST.CDS.138).
- L-aspartate + Carbamoyl phosphate → N-Carbamoyl-L-aspartate + H+ + phosphate in the cytoplasm. aspartate carbamoyltransferase (EC 2.1.3.2), encoded by Proteus_vulgaris_CSUR_P1868__.RAST.CDS.1969 or Proteus_vulgaris_CSUR_P1868__.RAST.CDS.1970.
- (S)-dihydroorotate + H2O ⇌ N-Carbamoyl-L-aspartate + H+ in the cytoplasm. Dihydroorotase (EC 3.5.2.3), encoded by Proteus_vulgaris_CSUR_P1868__.RAST.CDS.739.
- ATP + L-glutamine + H2O + UTP → ADP + CTP + L-glutamate + 2 H+ + phosphate in the cytoplasm. CTP Synthase (Glutamine) (EC 6.3.4.2), encoded by Proteus_vulgaris_CSUR_P1868__.RAST.CDS.3385.
- (S)-dihydroorotate + Ubiquinone-8 → Orotate + Ubiquinol-8 in the cytoplasm. dihydoorotic acid dehydrogenase (quinone8) (EC 1.3.5.2), encoded by Proteus_vulgaris_CSUR_P1868__.RAST.CDS.2114.
- Orotate + 5-Phospho-alpha-D-ribose 1-diphosphate → Orotidine 5-phosphate + Diphosphate in the cytoplasm. Orotidine-5-phosphate pyrophosphate phosphoribosyltransferase (EC 2.4.2.10), encoded by Proteus_vulgaris_CSUR_P1868__.RAST.CDS.3071.
- H+ + Orotidine 5-phosphate → CO2 + UMP in the cytoplasm. Orotidine-5-Phosphate Decarboxylase (EC 4.1.1.23), encoded by Proteus_vulgaris_CSUR_P1868__.RAST.CDS.84.
- (S)-dihydroorotate + Menaquinone 8 → Menaquinol 8 + Orotate in the cytoplasm. dihydroorotic acid (menaquinone-8) (EC 1.3.5.2), encoded by Proteus_vulgaris_CSUR_P1868__.RAST.CDS.2114.
- ATP + Uridine → ADP + H+ + UMP in the cytoplasm. Uridine Kinase (ATP:Uridine) (EC 2.7.1.213, 2.7.1.48), encoded by Proteus_vulgaris_CSUR_P1868__.RAST.CDS.3136.
- Cytidine + dCTP → CMP + dCDP + H+ in the cytoplasm. cytidine kinase (dCTP:Cytidine) (EC 2.7.1.48), encoded by Proteus_vulgaris_CSUR_P1868__.RAST.CDS.3136.
- Cytidine + dUTP → CMP + dUDP + H+ in the cytoplasm. cytidine kinase (dUTP:Cytidine) (EC 2.7.1.48), encoded by Proteus_vulgaris_CSUR_P1868__.RAST.CDS.3136.
- Cytidine + dATP → CMP + dADP + H+ in the cytoplasm. cytidine kinase (dATP:Cytidine) (EC 2.7.1.48), encoded by Proteus_vulgaris_CSUR_P1868__.RAST.CDS.3136.
- Cytidine + dGTP → CMP + dGDP + H+ in the cytoplasm. cytidine kinase (dGTP:Cytidine) (EC 2.7.1.48), encoded by Proteus_vulgaris_CSUR_P1868__.RAST.CDS.3136.
- Cytidine + dTTP → CMP + dTDP + H+ in the cytoplasm. cytidine kinase (dTTP:Cytidine) (EC 2.7.1.48), encoded by Proteus_vulgaris_CSUR_P1868__.RAST.CDS.3136.
- GTP + Uridine → GDP + H+ + UMP in the cytoplasm. uridine kinase (GTP:Uridine) (EC 2.7.1.48), encoded by Proteus_vulgaris_CSUR_P1868__.RAST.CDS.3136.
- ITP(3-) + Uridine → H+ + IDP(3-) + UMP in the cytoplasm. uridine kinase (ITP:Uridine) (EC 2.7.1.48), encoded by Proteus_vulgaris_CSUR_P1868__.RAST.CDS.3136.
- Uridine + UTP → H+ + UDP + UMP in the cytoplasm. uridine kinase (UTP:Uridine) (EC 2.7.1.48), encoded by Proteus_vulgaris_CSUR_P1868__.RAST.CDS.3136.
- dCTP + Uridine → dCDP + H+ + UMP in the cytoplasm. uridine kinase (dCTP:Uridine) (EC 2.7.1.48), encoded by Proteus_vulgaris_CSUR_P1868__.RAST.CDS.3136.
- dUTP + Uridine → dUDP + H+ + UMP in the cytoplasm. uridine kinase (dUTP:Uridine) (EC 2.7.1.48), encoded by Proteus_vulgaris_CSUR_P1868__.RAST.CDS.3136.
- dATP + Uridine → dADP + H+ + UMP in the cytoplasm. uridine kinase (dATP:Uridine) (EC 2.7.1.48), encoded by Proteus_vulgaris_CSUR_P1868__.RAST.CDS.3136.
- dGTP + Uridine → dGDP + H+ + UMP in the cytoplasm. uridine kinase (dGTP:Uridine) (EC 2.7.1.48), encoded by Proteus_vulgaris_CSUR_P1868__.RAST.CDS.3136.
- dTTP + Uridine → dTDP + H+ + UMP in the cytoplasm. uridine kinase (dTTP:Uridine) (EC 2.7.1.48), encoded by Proteus_vulgaris_CSUR_P1868__.RAST.CDS.3136.
- alpha-D-Ribose 5-phosphate + uracil ⇌ H2O + Pseudouridine 5-phosphate in the cytoplasm. yUMP synthetase (EC 4.2.1.70), encoded by (Proteus_vulgaris_CSUR_P1868__.RAST.CDS.1996 and Proteus_vulgaris_CSUR_P1868__.RAST.CDS.842) or (Proteus_vulgaris_CSUR_P1868__.RAST.CDS.2376 and (Proteus_vulgaris_CSUR_P1868__.RAST.CDS.2416 or Proteus_vulgaris_CSUR_P1868__.RAST.CDS.2415) and Proteus_vulgaris_CSUR_P1868__.RAST.CDS.2462 and (Proteus_vulgaris_CSUR_P1868__.RAST.CDS.1213 or Proteus_vulgaris_CSUR_P1868__.RAST.CDS.2603) and Proteus_vulgaris_CSUR_P1868__.RAST.CDS.3601 and Proteus_vulgaris_CSUR_P1868__.RAST.CDS.65).